Two-component system - Duncaniella sp. B8
KEGG pathway dun02020
Organism: Duncaniella sp. B8 (Prokaryotes > Bacteria > Bacteroidota > Duncaniella)
Projected from a reference pathway through KEGG orthologs, so not all of it need apply to this organism.
Class: Environmental Information Processing > Signal transduction

[Interactions and regulation (reference wiring, genes placed by orthology)]
  Orthophosphate is linked to FDZ78_10100 [phoR]/FDZ78_08055 [phoR] (relation type not given).

[Genes]
  FDZ78_10100: HAMP domain-containing histidine kinase [K07636; EC 2.7.13.3]
  FDZ78_08055: hypothetical protein [K07636; EC 2.7.13.3]
  FDZ78_06940: alkaline phosphatase [K01077; EC 3.1.3.1]
  FDZ78_05375: trypsin-like serine protease [K04771; EC 3.4.21.107]
  FDZ78_13140: Do family serine endopeptidase [K04771; EC 3.4.21.107]
  dnaA (FDZ78_12680): chromosomal replication initiator protein DnaA [K02313]
  FDZ78_04320: amino acid adenylation domain-containing protein [K03367; EC 6.1.1.13]
  FDZ78_01230: D-alanyl-D-alanine dipeptidase [K08641; EC 3.4.13.22]
  FDZ78_13815: vancomycin resistance protein [K18346]
  FDZ78_11195: glutamine synthetase type III [K01915; EC 6.3.1.2]
  FDZ78_14180: glutamine synthetase [K01915; EC 6.3.1.2]
  FDZ78_03960: sigma-54-dependent Fis family transcriptional regulator [K07713]
  rpoN (FDZ78_02055): RNA polymerase factor sigma-54 [K03092]
  FDZ78_07660: glutaminase [K01425; EC 3.5.1.2]
  FDZ78_02335: hypothetical protein [K01425; EC 3.5.1.2]
  FDZ78_04440: cytochrome ubiquinol oxidase subunit I [K00425; EC 7.1.1.7]
  FDZ78_04445: cytochrome d ubiquinol oxidase subunit II [K00426; EC 7.1.1.7]
  FDZ78_02315: TolC family protein [K12340]
  FDZ78_08420: TolC family protein [K12340]
  FDZ78_06430: polysaccharide export protein [K01991]
  FDZ78_11315: polysaccharide export protein [K01991]
  FDZ78_05155: polysaccharide export protein [K01991]
  FDZ78_13070: polysaccharide export protein [K01991]
  FDZ78_09850: polysaccharide export protein [K01991]
  FDZ78_07745: low molecular weight phosphotyrosine protein phosphatase [K25307; EC 3.1.3.48]
  FDZ78_06435: polysaccharide biosynthesis tyrosine autokinase [K16692; EC 2.7.10.3]
  FDZ78_11320: polysaccharide biosynthesis tyrosine autokinase [K16692; EC 2.7.10.3]
  FDZ78_05150: polysaccharide biosynthesis tyrosine autokinase [K16692; EC 2.7.10.3]
  FDZ78_09845: polysaccharide biosynthesis tyrosine autokinase [K16692; EC 2.7.10.3]
  FDZ78_13065: polysaccharide biosynthesis tyrosine autokinase [K16692; EC 2.7.10.3]
  FDZ78_04920: pectin esterase [K01051; EC 3.1.1.11]
  FDZ78_04850: carbohydrate esterase [K01051; EC 3.1.1.11]
  FDZ78_08810: glycoside hydrolase family 5 protein [K01179; EC 3.2.1.4]
  FDZ78_10810: glycosyl hydrolase family 5 [K01179; EC 3.2.1.4]
  FDZ78_04270: glycosyl hydrolase family 5 [K01179; EC 3.2.1.4]
  FDZ78_00845: RNA polymerase sigma-70 factor [K23514]
  FDZ78_03045: RNA polymerase sigma-70 factor [K23514]
  FDZ78_00850: DUF4974 domain-containing protein [K07165]
